Organism: Blastococcus aurantiacus. Proteins placed by automatic annotation (unreviewed entries).

Member: beta-ketoacyl-[acyl-carrier-protein] synthase III (EC 2.3.1.180). Genes: fabH (SAMN05660662_2454, A0A1G7LQD2)
  malonyl-[ACP] + acetyl-CoA + H(+) = 3-oxobutanoyl-[ACP] + CO2 + CoA [RHEA:12080]
Other members. Genes: acpP (SAMN05660662_2453, A0A1G7LQQ6)

Pathway: fatty acid biosynthesis (lipid metabolism) in Blastococcus aurantiacus.
